A KEGG organism pathway
Organism: Oxyplasma meridianum (Prokaryotes > Archaea > Thermoplasmatota > Oxyplasma)
Genes are placed on KEGG's reference pathway by orthology. The organism may not use every step.
Only part of this genome's gene assignments is listed here.

Reactions
Phenylpyruvate <=> L-Phenylalanine. L-Phenylalanine + 2-Oxoglutarate <=> Phenylpyruvate + L-Glutamate (R00694, EC 2.6.1.1). Catalysed by aspartate aminotransferase: OXIME_001050.
L-Phenylalanine => 2-Phenylacetamide. L-Phenylalanine + Oxygen <=> 2-Phenylacetamide + CO2 (R00698, EC 1.11.1.21). Catalysed by catalase-peroxidase: katG (OXIME_000517).

The pathway described above: Phenylalanine metabolism - Oxyplasma meridianum
KEGG pathway omr00360
Class: Metabolism > Amino acid metabolism
